Organism: Zoysia japonica ssp. nagirizaki
Source: MapMan bin assignment (PLAZA 5.0)

Subgroup 1 (3):
Zjn_sc00022.1.g00730.1.cf-es.mkhc, Zjn_sc00056.1.g04830.1.sm.mkhc, Zjn_sc00071.1.g01830.1.sm.mkhc

MapMan bin: Chromatin organisation > post-translational histone modification > histone lysine methylation > AOD group histone demethylase activities
Identifier: 12.3.3.7
Parent bin: Chromatin organisation > post-translational histone modification > histone lysine methylation
Child terms with annotated genes: Chromatin organisation > post-translational histone modification > histone lysine methylation > AOD group histone demethylase activities > lysine-specific demethylase (LDL/KDM1) (3)
